One subsystem of 41447 (GEMsforTrophicLevels), a genome-scale metabolic model of Seriola dumerili: 16 reactions and 13 genes.

1. HMR_6901, EC 2.5.1.91
   farnesyl-PP + 7 isopentenyl-pPP -> all-trans-decaprenyl-diphosphate + 7 PPi  (cytosol)
   Genes: pdss1 or pdss2

2. HMR_6903, EC 2.5.1.39
   4-hydroxybenzoate + all-trans-decaprenyl-diphosphate -> 3-decaprenyl-4-hydroxybenzoate + PPi  (mitochondria)
   Genes: coq2

3. HMR_6904, EC 1.14.13.-
   3-decaprenyl-4-hydroxybenzoate + H+ + NADPH + O2 -> 3,4-dihydroxy-5-all-trans-decaprenylbenzoate + H2O + NADP+  (mitochondria)
   Genes: coq6

4. HMR_6905, EC 2.1.1.114
   3,4-dihydroxy-5-all-trans-decaprenylbenzoate + SAM -> 3-methoxy-4-hydroxy-5-all-trans-decaprenylbenzoate + H+ + SAH  (mitochondria)
   Genes: coq3

5. HMR_6906, EC 4.1.1.-
   3-methoxy-4-hydroxy-5-all-trans-decaprenylbenzoate + H+ -> 2-methoxy-6-(all-trans-decaprenyl)phenol + CO2  (mitochondria)

6. HMR 6907, EC 1.14.13.-
   2-methoxy-6-(all-trans-decaprenyl)phenol + H+ + NADPH + O2 -> 2-methoxy-6-all trans-decaprenyl-2-methoxy-1,4-benzoquinol + H2O + NADP+  (mitochondria)
   Genes: coq6

7. 2-Methoxy-6-Polyprenyl-1, 4-Benzoquinol Methylase, EC 2.1.1.201
   2-methoxy-6-all trans-decaprenyl-2-methoxy-1,4-benzoquinol + SAM -> 6-methoxy-3-methyl-2-all-trans-decaprenyl-1,4-benzoquinol + H+ + SAH  (mitochondria)
   Genes: coq5

8. HMR 6909, EC 1.14.-.-
   6-methoxy-3-methyl-2-all-trans-decaprenyl-1,4-benzoquinol + H+ + NADPH + O2 -> 3-demethylubiquinol-10 + H2O + NADP+  (mitochondria)
   Genes: coq7

9. 3-Demethylubiquinol 3-O-Methyltransferase, EC 2.1.1.64
   3-demethylubiquinol-10 + SAM -> H+ + SAH + ubiquinol  (mitochondria)
   Genes: coq3

10. HMR_7170, EC 1.8.3.5, 1.8.3.6
   farnesylcysteine + H2O + O2 -> 2-trans,6-trans-farnesal + cysteine + H2O2  (cytosol)
   Genes: pcyox1

11. HMR_7165
   [protein] + cysteine -> [protein]-L-cysteine + H2O  (cytosol)

12. HMR_7166, EC 2.5.1.58
   [protein]-L-cysteine + farnesyl-PP -> PPi + S-farnesyl-protein  (cytosol)
   Genes: (fntb and fnta) or fntb

13. HMR_7167, EC 3.4.22.-
   H2O + S-farnesyl-protein -> [protein C terminal]-S-farnesyl-L-cysteine + protein N terminal  (cytosol)
   Genes: zmpste24

14. HMR_7168, EC 2.1.1.100
   [protein C terminal]-S-farnesyl-L-cysteine + SAM -> [protein C terminal]-S-farnesyl-L-cysteine-methyl ester + SAH  (cytosol)
   Genes: icmt

15. HMR_7169
   [protein C terminal]-S-farnesyl-L-cysteine-methyl ester + H2O -> protein C terminal + S-[(2E,6E)-farnesyl]-L-cysteine methyl ester  (cytosol)

16. HMR_9722, EC 1.6.5.2
   H+ + NADH + phylloquinone -> NAD+ + phylloquinol  (cytosol)
   Genes: LOC111218686

Subsystem: Terpenoid backbone biosynthesis